Organism: Halpernia frigidisoli. Proteins placed by automatic annotation (unreviewed entries).

Other members. Genes: lspA (SAMN05443292_2584, A0A1I3I6C6)

Pathway: lipoprotein biosynthesis (signal peptide cleavage) (protein modification) in Halpernia frigidisoli.
